GDP-alpha-D-mannose biosynthesis in Thecamonas trahens ATCC 50062

Class: Nucleotide-sugar biosynthesis. Proteins placed by automatic annotation (unreviewed entries).

Sub-pathway: alpha-D-mannose 1-phosphate from D-fructose 6-phosphate
Step 1 of 2: mannose-6-phosphate isomerase (EC 5.3.1.8). Genes: AMSG_01459 (A0A0L0DQN1)
  D-mannose 6-phosphate = D-fructose 6-phosphate [RHEA:12356]
Step 2 of 2: phosphomannomutase (EC 5.4.2.8). Genes: AMSG_08533 (A0A0L0DMN4)
  alpha-D-mannose 1-phosphate = D-mannose 6-phosphate [RHEA:11140]

Not placed at a step:
Other members. Genes: AMSG_01035 (A0A0L0DIS9)
